L-histidine biosynthesis in Vreelandella populi

Class: Amino-acid biosynthesis. Proteins placed by automatic annotation (unreviewed entries).

Sub-pathway: L-histidine from 5-phospho-alpha-D-ribose 1-diphosphate
Step 1 of 9: ATP phosphoribosyltransferase (EC 2.4.2.17). Genes: hisG (ELY37_07460, A0A433LAY3)
  1-(5-phospho-beta-D-ribosyl)-ATP + diphosphate = 5-phospho-alpha-D-ribose 1-diphosphate + ATP [RHEA:18473]
Step 2 of 9: phosphoribosyl-ATP diphosphatase (EC 3.6.1.31). Genes: hisE (ELY37_15765, A0A3S1E5X6)
  1-(5-phospho-beta-D-ribosyl)-ATP + H2O = 1-(5-phospho-beta-D-ribosyl)-5'-AMP + diphosphate + H(+) [RHEA:22828]
Step 3 of 9: phosphoribosyl-AMP cyclohydrolase (EC 3.5.4.19); phosphoribosyl-ATP diphosphatase (EC 3.6.1.31). Genes: hisI (ELY37_17570, A0A433L844)
  1-(5-phospho-beta-D-ribosyl)-5'-AMP + H2O = 1-(5-phospho-beta-D-ribosyl)-5-[(5-phospho-beta-D-ribosylamino)methylideneamino]imidazole-4-carboxamide [RHEA:20049]
  1-(5-phospho-beta-D-ribosyl)-ATP + H2O = 1-(5-phospho-beta-D-ribosyl)-5'-AMP + diphosphate + H(+) [RHEA:22828]
Step 4 of 9: 1-(5-phosphoribosyl)-5-[(5-phosphoribosylamino)methylideneamino]imidazole-4-carboxamide isomerase (EC 5.3.1.16). Genes: hisA (ELY37_15445, A0A433L940)
  1-(5-phospho-beta-D-ribosyl)-5-[(5-phospho-beta-D-ribosylamino)methylideneamino]imidazole-4-carboxamide = 5-[(5-phospho-1-deoxy-D-ribulos-1-ylimino)methylamino]-1-(5-phospho-beta-D-ribosyl)imidazole-4-carboxamide [RHEA:15469]
Step 5 of 9: imidazole glycerol-phosphate synthase (EC 4.3.2.10). Genes: hisF (ELY37_15440, A0A433L8U8)
  5-[(5-phospho-1-deoxy-D-ribulos-1-ylimino)methylamino]-1-(5-phospho-beta-D-ribosyl)imidazole-4-carboxamide + L-glutamine = D-erythro-1-(imidazol-4-yl)glycerol 3-phosphate + 5-amino-1-(5-phospho-beta-D-ribosyl)imidazole-4-carboxamide + L-glutamate + H(+) [RHEA:24793]
Step 5 of 9: imidazole glycerol-phosphate synthase (EC 4.3.2.10); glutaminase (EC 3.5.1.2). Genes: hisH (ELY37_15450, A0A433L8M1)
  5-[(5-phospho-1-deoxy-D-ribulos-1-ylimino)methylamino]-1-(5-phospho-beta-D-ribosyl)imidazole-4-carboxamide + L-glutamine = D-erythro-1-(imidazol-4-yl)glycerol 3-phosphate + 5-amino-1-(5-phospho-beta-D-ribosyl)imidazole-4-carboxamide + L-glutamate + H(+) [RHEA:24793]
  L-glutamine + H2O = L-glutamate + NH4(+) [RHEA:15889]
Step 6 of 9: imidazoleglycerol-phosphate dehydratase (EC 4.2.1.19). Genes: hisB (ELY37_15455, A0A3S0YL03)
  D-erythro-1-(imidazol-4-yl)glycerol 3-phosphate = 3-(imidazol-4-yl)-2-oxopropyl phosphate + H2O [RHEA:11040]
Step 7 of 9: histidinol-phosphate transaminase (EC 2.6.1.9). Genes: hisC (ELY37_17265, A0A3S0ZC09), hisC (ELY37_15400, A0A433L8L0)
  L-histidinol phosphate + 2-oxoglutarate = 3-(imidazol-4-yl)-2-oxopropyl phosphate + L-glutamate [RHEA:23744]
Step 9 of 9: histidinol dehydrogenase (EC 1.1.1.23). Genes: hisD (ELY37_07455, A0A3S0YYC7)
  L-histidinol + 2 NAD(+) + H2O = L-histidine + 2 NADH + 3 H(+) [RHEA:20641]

Not placed at a step:
Other members. Genes: hisZ (ELY37_07680, A0A3S0YJ43)
